Pathway: Glutathione metabolism - Paenibacillus swuensis
KEGG pathway pswu00480
Organism: Paenibacillus swuensis (Prokaryotes > Bacteria > Bacilli > Paenibacillus)
The steps and any description are KEGG's general ones. This genome's genes are matched to them by orthology.
Only part of this genome's gene assignments is listed here.
Class: Metabolism > Metabolism of other amino acids

## Reactions
* Glutathione => Glutathione disulfide. Hydrogen peroxide + 2 Glutathione <=> Glutathione disulfide + 2 H2O (R00274, EC 1.11.1.9). Catalysed by glutathione peroxidase: SY83_01100, SY83_10175.
* Glutathione => Cys-Gly + L-Glutamate. Glutathione + H2O <=> Cys-Gly + L-Glutamate (R00494, EC 3.4.19.13). Catalysed by gamma-glutamyltranspeptidase / glutathione hydrolase: SY83_16675.
* Cys-Gly => Glycine + L-Cysteine. Cys-Gly + H2O <=> L-Cysteine + Glycine (R00899, EC 3.4.11.1). Catalysed by leucyl aminopeptidase: SY83_08340.
* Glutathione + L-Amino acid => (5-L-Glutamyl)-L-amino acid + Cys-Gly. Glutathione + L-Amino acid <=> Cys-Gly + (5-L-Glutamyl)-L-amino acid (R01262, EC 2.3.2.2). Catalysed by gamma-glutamyltranspeptidase / glutathione hydrolase: SY83_16675.
* R-S-Glutathione => R-S-Cysteinylglycine + L-Glutamate. R-S-Glutathione + H2O <=> R-S-Cysteinylglycine + L-Glutamate (R03916, EC 2.3.2.2). Catalysed by gamma-glutamyltranspeptidase / glutathione hydrolase: SY83_16675.
* R-S-Cysteinylglycine => S-Substituted L-cysteine + Glycine. R-S-Cysteinylglycine + H2O <=> S-Substituted L-cysteine + Glycine (R04951, EC 3.4.11.1). Catalysed by leucyl aminopeptidase: SY83_08340.
* NADP+ => NADPH. Isocitrate + NADP+ <=> 2-Oxoglutarate + CO2 + NADPH + H+ (R00267, EC 1.1.1.42). Catalysed by isocitrate dehydrogenase: SY83_21560.
* NADP+ => NADPH. 6-Phospho-D-gluconate + NADP+ <=> D-Ribulose 5-phosphate + CO2 + NADPH + H+ (R01528, EC 1.1.1.44). Catalysed by 6-phosphogluconate dehydrogenase: SY83_15385.
* NADP+ => NADPH. beta-D-Glucose 6-phosphate + NADP+ <=> D-Glucono-1,5-lactone 6-phosphate + NADPH + H+ (R02736, EC 1.1.1.363, 1.1.1.49). Catalysed by glucose-6-phosphate 1-dehydrogenase: SY83_00625.
* Putrescine => Spermidine. S-Adenosylmethioninamine + Putrescine <=> 5'-Methylthioadenosine + Spermidine (R01920, EC 2.5.1.16). Catalysed by spermidine synthase: SY83_04400, SY83_06010.
* Cadaverine => Aminopropylcadaverine. S-Adenosylmethioninamine + Cadaverine <=> 5'-Methylthioadenosine + Aminopropylcadaverine (R08359, EC 2.5.1.16). Catalysed by spermidine synthase: SY83_04400, SY83_06010.
